Mureine biosynthesis in Christensenella minuta DSM 22607

Genome GCF_003628755.1 (Clostridia); 11 of 11 orthologous groups present.

- MurA, UDP-N-acetylglucosamine enolpyruvyl transferase (COG0766; EC 2.5.1.7): B1H56_RS05520 (WP_066518045.1, 428 aa)
  phosphoenolpyruvate + UDP-N-acetyl-alpha-D-glucosamine = UDP-N-acetyl-3-O-(1-carboxyvinyl)-alpha-D-glucosamine + phosphate
- MurB, UDP-N-acetylmuramate dehydrogenase (COG0812; 1.3.1.98): B1H56_RS07955 (WP_066521762.1, 304 aa)
  UDP-N-acetyl-alpha-D-muramate + NADP(+) = UDP-N-acetyl-3-O-(1-carboxyvinyl)-alpha-D-glucosamine + NADPH + H(+)
- MurC, UDP-N-acetylmuramate-alanine ligase (COG0773; EC 6.3.2.8): B1H56_RS02430 (WP_066521527.1, 460 aa)
  UDP-N-acetyl-alpha-D-muramate + L-alanine + ATP = UDP-N-acetyl-alpha-D-muramoyl-L-alanine + ADP + phosphate + H(+)
- MurD, UDP-N-acetylmuramoylalanine-D-glutamate ligase (COG0771; EC 6.3.2.9): B1H56_RS02910 (WP_066521309.1, 451 aa)
  UDP-N-acetyl-alpha-D-muramoyl-L-alanine + D-glutamate + ATP = UDP-N-acetyl-alpha-D-muramoyl-L-alanyl-D-glutamate + ADP + phosphate + H(+)
- MurE, UDP-N-acetylmuramyl tripeptide synthase (COG0769; EC 6.3.2.13): B1H56_RS02900 (WP_066521312.1, 485 aa)
  UDP-N-acetyl-alpha-D-muramoyl-L-alanyl-D-glutamate + meso-2,6-diaminopimelate + ATP = UDP-N-acetyl-alpha-D-muramoyl-L-alanyl-gamma-D-glutamyl-meso-2,6-diaminopimelate + ADP + phosphate + H(+)
- MurF, UDP-N-acetylmuramyl pentapeptide synthase (COG0770; EC 6.3.2.10): B1H56_RS08895 (WP_066522489.1, 450 aa)
  UDP-N-acetyl-alpha-D-muramoyl-L-alanyl-gamma-D-glutamyl-L-lysine + D-alanyl-D-alanine + ATP = UDP-N-acetyl-alpha-D-muramoyl-L-alanyl-gamma-D-glutamyl-L-lysyl-D-alanyl-D-alanine + ADP + phosphate + H(+)
- Rfe, UDP-N-acetylmuramyl pentapeptide phosphotransferase/UDP-N-acetylglucosamine-1-phosphate transferase (COG0472; EC 2.7.8.13): B1H56_RS02905 (WP_066521310.1, 337 aa), B1H56_RS04710 (WP_066518398.1, 362 aa)
  UDP-N-acetyl-alpha-D-muramoyl-L-alanyl-gamma-D-glutamyl-L-lysyl-D-alanyl-D-alanine + di-trans,octa-cis-undecaprenyl phosphate = Mur2Ac(oyl-L-Ala-gamma-D-Glu-L-Lys-D-Ala-D-Ala)-di-trans,octa-cis-undecaprenyl diphosphate + UMP
- MurG, UDP-N-acetylglucosamine:LPS N-acetylglucosamine transferase (COG0707; EC 2.4.1.227): B1H56_RS06380 (WP_066517653.1, 370 aa), B1H56_RS06385 (WP_066517650.1, 353 aa)
  Mur2Ac(oyl-L-Ala-gamma-D-Glu-L-Lys-D-Ala-D-Ala)-di-trans,octa-cis-undecaprenyl diphosphate + UDP-N-acetyl-alpha-D-glucosamine = beta-D-GlcNAc-(1->4)-Mur2Ac(oyl-L-Ala-gamma-D-Glu-L-Lys-D-Ala-D-Ala)-di-trans,octa-cis-undecaprenyl diphosphate + UDP + H(+)
- MurI, Glutamate racemase (COG0796; EC 5.1.1.3): B1H56_RS03205 (WP_066519100.1, 262 aa)
  L-glutamate = D-glutamate
- DdlA, D-alanine-D-alanine ligase (COG1181; EC 6.3.2.4): B1H56_RS08900 (WP_066522566.1, 344 aa)
  2 D-alanine + ATP = D-alanyl-D-alanine + ADP + phosphate + H(+)
- Alr, Alanine racemase (COG0787; EC 5.1.1.1): B1H56_RS03315 (WP_066519039.1, 380 aa)
  L-alanine = D-alanine
